L-arginine biosynthesis in Dyella monticola

Class: Amino-acid biosynthesis. Proteins placed by automatic annotation (unreviewed entries).

Sub-pathway: N(2)-acetyl-L-ornithine from L-glutamate
Step 2 of 4: acetylglutamate kinase (EC 2.7.2.8). Genes: DWU98_02430 (A0A370XA34)
  N-acetyl-L-glutamate + ATP = N-acetyl-L-glutamyl 5-phosphate + ADP [RHEA:14629]
Step 3 of 4: N-acetyl-gamma-glutamyl-phosphate reductase (EC 1.2.1.38). Genes: argC (DWU98_02435, A0A370X949)
  N-acetyl-L-glutamate 5-semialdehyde + phosphate + NADP(+) = N-acetyl-L-glutamyl 5-phosphate + NADPH + H(+) [RHEA:21588]
Step 4 of 4: acetylornithine transaminase (EC 2.6.1.11). Genes: argD (DWU98_14370, A0A370WVZ4)
  N(2)-acetyl-L-ornithine + 2-oxoglutarate = N-acetyl-L-glutamate 5-semialdehyde + L-glutamate [RHEA:18049]

Sub-pathway: carbamoyl phosphate from bicarbonate
Step 1 of 1: carbamoyl-phosphate synthase (glutamine-hydrolyzing) (EC 6.3.5.5). Genes: carA (DWU98_17400, A0A370WU74)
  hydrogencarbonate + L-glutamine + 2 ATP + H2O = carbamoyl phosphate + L-glutamate + 2 ADP + phosphate + 2 H(+) [RHEA:18633]
  L-glutamine + H2O = L-glutamate + NH4(+) [RHEA:15889]
Step 1 of 1: carbamoyl-phosphate synthase (glutamine-hydrolyzing) (EC 6.3.5.5); carbamoyl-phosphate synthase (ammonia) (EC 6.3.4.16). Genes: carB (DWU98_17395, A0A370WU79)
  hydrogencarbonate + L-glutamine + 2 ATP + H2O = carbamoyl phosphate + L-glutamate + 2 ADP + phosphate + 2 H(+) [RHEA:18633]
  hydrogencarbonate + NH4(+) + 2 ATP = carbamoyl phosphate + 2 ADP + phosphate + 2 H(+) [RHEA:18029]

Sub-pathway: L-arginine from L-ornithine and carbamoyl phosphate
Step 3 of 3: argininosuccinate lyase (EC 4.3.2.1). Genes: argH (DWU98_02440, A0A370X8T9)
  2-(N(omega)-L-arginino)succinate = fumarate + L-arginine [RHEA:24020]

Not placed at a step:
Member: N-acetylornithine carbamoyltransferase (EC 2.1.3.9). Genes: argF' (DWU98_02405, A0A370X8W1)
  N(2)-acetyl-L-ornithine + carbamoyl phosphate = N(2)-acetyl-L-citrulline + phosphate + H(+) [RHEA:18609]
Member. Genes: argE' (DWU98_02425, A0A370X984)
  N(2)-acetyl-L-citrulline + H2O = L-citrulline + acetate [RHEA:61092]
Other members. Genes: DWU98_02420 (A0A370XA42)
